# Inositol phosphate metabolism - Salinivibrio proteolyticus
KEGG pathway spro00562
Organism: Salinivibrio proteolyticus (Prokaryotes > Bacteria > other Gammaproteobacteria > Salinivibrio)
Derived from the reference map by orthology, which does not show that the pathway is active here.
Class: Metabolism > Carbohydrate metabolism

Reactions:
1D-myo-Inositol 3-phosphate => myo-Inositol. 1D-myo-Inositol 3-phosphate + H2O <=> myo-Inositol + Orthophosphate (R01187, EC 3.1.3.25). Catalysed by myo-inositol-1(or 4)-monophosphatase: suhB (N7E60_11185).
Inositol 1-phosphate => myo-Inositol. Inositol 1-phosphate + H2O <=> myo-Inositol + Orthophosphate (R01185, EC 3.1.3.25). Catalysed by myo-inositol-1(or 4)-monophosphatase: suhB.
Glycerone phosphate => D-Glyceraldehyde 3-phosphate. D-Glyceraldehyde 3-phosphate <=> Glycerone phosphate (R01015, EC 5.3.1.1). Catalysed by triosephosphate isomerase (TIM): tpiA (N7E60_01050).
myo-Inositol 4-phosphate => myo-Inositol. myo-Inositol 4-phosphate + H2O <=> myo-Inositol + Orthophosphate (R01186, EC 3.1.3.25). Catalysed by myo-inositol-1(or 4)-monophosphatase: suhB.
